# Predicted complex LRRC32-NAGPA-TNFRSF10D
Organism: Homo sapiens
Complex Portal accession: CPX-25245

Components:
- LRRC32 (Transforming growth factor beta activator LRRC32, UniProt Q14392)
- TNFRSF10D (Tumor necrosis factor receptor superfamily member 10D, UniProt Q9UBN6)
- NAGPA (N-acetylglucosamine-1-phosphodiester alpha-N-acetylglucosaminidase, UniProt Q9UK23)

hu.MAP: huMAP3_00919.1
Evidence: machine learning method evidence used in automatic assertion (ECO:0008004)